One subsystem of AGORA2 Anaerostipes hadrus ERR1022422, a genome-scale metabolic model of Anaerostipes hadrus ERR1022422, version 2.01: 10 reactions and 13 genes.

1. 3-deoxy-D-arabino-heptulosonate 7-phosphate synthetase, EC 4.1.2.15
   D-Erythrose 4-phosphate + Water + Phosphoenolpyruvate -> 2-Dehydro-3-deoxy-D-arabino-heptonate 7-phosphate + hydrogenphosphate  (cytosol)
   Genes: unknown gene and ERR1022422.contigs.RAST.CDS.663 and ERR1022422.contigs.RAST.CDS.2822

2. 3-dehydroquinate synthase, EC 4.2.3.4
   2-Dehydro-3-deoxy-D-arabino-heptonate 7-phosphate -> 3-Dehydroquinate + hydrogenphosphate  (cytosol)
   Genes: ERR1022422.contigs.RAST.CDS.3061

3. 3-dehydroquinate dehydratase, irreversible, EC 4.2.1.10
   3-Dehydroquinate -> 3-Dehydroshikimate + Water  (cytosol)
   Genes: ERR1022422.contigs.RAST.CDS.2455

4. shikimate dehydrogenase, EC 1.1.1.25
   3-Dehydroshikimate + proton + Nicotinamide adenine dinucleotide phosphate - reduced <-> Nicotinamide adenine dinucleotide phosphate + Shikimate  (cytosol)
   Genes: ERR1022422.contigs.RAST.CDS.2457 or ERR1022422.contigs.RAST.CDS.3326

5. shikimate kinase, EC 2.7.1.71
   ATP + Shikimate -> ADP + proton + Shikimate 5-phosphate  (cytosol)
   Genes: ERR1022422.contigs.RAST.CDS.2289 or ERR1022422.contigs.RAST.CDS.2448

6. 3-phosphoshikimate 1-carboxyvinyltransferase, EC 2.5.1.19
   Phosphoenolpyruvate + Shikimate 5-phosphate <-> 5-O-(1-Carboxyvinyl)-3-phosphoshikimate + hydrogenphosphate  (cytosol)
   Genes: ERR1022422.contigs.RAST.CDS.2090

7. chorismate synthase, EC 4.2.3.5
   5-O-(1-Carboxyvinyl)-3-phosphoshikimate -> chorismate + hydrogenphosphate  (cytosol)
   Genes: ERR1022422.contigs.RAST.CDS.221

8. L-arogenate:2-oxoglutarate aminotransferase, EC 2.6.1.57
   L-Arogenate + Oxaloacetate <-> L-aspartate + Prephenate  (cytosol)
   Genes: ERR1022422.contigs.RAST.CDS.686

9. prephenate dehydratase, EC 4.2.1.51
   proton + Prephenate -> Carbon dioxide + Water + keto-phenylpyruvate  (cytosol)
   Genes: ERR1022422.contigs.RAST.CDS.3468

10. Phenylalanine Transaminase, EC 2.6.1.1, 2.6.1.42, 2.6.1.5, 2.6.1.57, 2.6.1.58, 2.6.1.9
   2-Oxoglutarate + L-phenylalanine <-> L-glutamate + keto-phenylpyruvate  (cytosol)
   Genes: ERR1022422.contigs.RAST.CDS.686 or (ERR1022422.contigs.RAST.CDS.685 and unknown gene)

Subsystem: Phenylalanine metabolism